A KEGG organism pathway
Organism: Flavobacterium covae (Prokaryotes > Bacteria > Bacteroidota > Flavobacterium)
Projected from a reference pathway through KEGG orthologs, so not all of it need apply to this organism.

## Reactions
di-trans,poly-cis-Undecaprenyl diphosphate => di-trans,poly-cis-Undecaprenyl phosphate. di-trans,poly-cis-Undecaprenyl diphosphate + H2O <=> di-trans,poly-cis-Undecaprenyl phosphate + Orthophosphate (R05627, EC 3.6.1.27). Catalysed by undecaprenyl-diphosphatase: AWN65_14035; undecaprenyl-diphosphatase: AWN65_02165.

Name of this pathway: Teichoic acid biosynthesis - Flavobacterium covae
KEGG pathway fcv00552
Class: Metabolism > Glycan biosynthesis and metabolism
